Hydrogen sulfide biosynthesis in Hanseniaspora guilliermondii

Class: Sulfur metabolism. Proteins placed by automatic annotation (unreviewed entries).

Sub-pathway: sulfite from sulfate
Step 2 of 3: adenylyl-sulfate kinase (EC 2.7.1.25). Genes: HGUI_00076 (A0A1L0AW22)
  adenosine 5'-phosphosulfate + ATP = 3'-phosphoadenylyl sulfate + ADP + H(+) [RHEA:24152]
